Organism: Marixanthomonas ophiurae. Proteins placed by automatic annotation (unreviewed entries).

Sub-pathway: pyridoxal 5'-phosphate from pyridoxine 5'-phosphate
Step 1 of 1: pyridoxal 5'-phosphate synthase (EC 1.4.3.5). Genes: pdxH (DZ858_13685, A0A3E1Q8P4)
  pyridoxine 5'-phosphate + O2 = pyridoxal 5'-phosphate + H2O2 [RHEA:15149]
  pyridoxamine 5'-phosphate + O2 + H2O = pyridoxal 5'-phosphate + H2O2 + NH4(+) [RHEA:15817]

Pathway: pyridoxal 5'-phosphate salvage (cofactor metabolism) in Marixanthomonas ophiurae.
